Organism: Amborella trichopoda
Source: MapMan bin assignment (PLAZA 5.0)

Control (54):
ATR0100G003, ATR0559G028, ATR1120G122, ATR0022G042, ATR1127G086, ATR0174G047, ATR0706G221, ATR0665G431, ATR0053G060, ATR0665G647, ATR0315G137, ATR0760G002, ATR0307G048, ATR0998G003, ATR0762G045, ATR0772G011, ATR1154G029, ATR0559G371, ATR0499G003, ATR0317G097, ATR0712G135, ATR1046G001, ATR0219G016, ATR0431G001, ATR0208G005,
ATR0620G076, ATR1149G059, ATR0739G055, ATR0829G114, ATR1132G108, ATR0559G156, ATR0021G040, ATR0733G135, ATR0661G493, ATR0626G111, ATR0933G003, ATR0626G037, ATR0561G002, ATR0598G141, ATR0307G056, ATR0661G106, ATR0665G051, ATR0332G104, ATR0582G127, ATR0763G285, ATR0706G007, ATR0724G029, ATR0804G024, ATR0736G216, ATR1127G180,
ATR0315G136, ATR0043G026, ATR0582G275, ATR0661G096

DNA replication (79):
ATR0012G041 ATR0068G004 ATR0068G062 ATR0078G008 ATR0097G005 ATR0100G023 ATR0124G038 ATR0177G023 ATR0210G050 ATR0225G007 ATR0320G020 ATR0329G039 ATR0332G038 ATR0481G004 ATR0559G022 ATR0561G025 ATR0564G404 ATR0568G075 ATR0568G146 ATR0579G085 ATR0580G091 ATR0580G323 ATR0582G147 ATR0584G016 ATR0584G066
ATR0584G072 ATR0594G087 ATR0594G128 ATR0598G158 ATR0598G183 ATR0598G269 ATR0605G091 ATR0605G286 ATR0618G109 ATR0618G446 ATR0629G127 ATR0661G370 ATR0680G183 ATR0680G302 ATR0680G321 ATR0680G370 ATR0681G084 ATR0681G222 ATR0681G355 ATR0684G185 ATR0686G110 ATR0691G022 ATR0691G289 ATR0693G059 ATR0693G183
ATR0693G231 ATR0697G074 ATR0697G081 ATR0705G006 ATR0706G090 ATR0706G105 ATR0706G147 ATR0709G002 ATR0733G104 ATR0737G139 ATR0739G097 ATR0743G050 ATR0751G273 ATR0757G019 ATR0757G170 ATR0763G132 ATR0772G104 ATR0776G083 ATR0800G170 ATR0804G042 ATR0807G137 ATR0820G074 ATR0820G092 ATR0820G296 ATR0829G080
ATR0829G214 ATR1001G012 ATR1149G147 ATR1159G085

Mitosis and meiosis (148):
ATR0296G001, ATR0945G002, ATR0789G084, ATR0661G443, ATR0772G007, ATR0665G168, ATR0618G008, ATR0618G270, ATR0618G390, ATR0071G007, ATR0584G230, ATR0712G030, ATR0751G141, ATR0730G218, ATR0665G613, ATR0824G215, ATR0208G008, ATR1145G086, ATR0796G009, ATR0820G104, ATR0602G050, ATR0605G313, ATR0705G171, ATR0317G123, ATR0759G132,
ATR0824G264, ATR0681G355, ATR0582G259, ATR0605G018, ATR0706G085, ATR1098G002, ATR0684G022, ATR0661G491, ATR0796G106, ATR0693G386, ATR0208G028, ATR0019G037, ATR0083G058, ATR0772G001, ATR0100G036, ATR0721G017, ATR0174G036, ATR0686G087, ATR0772G025, ATR0757G016, ATR0829G009, ATR1001G007, ATR0829G214, ATR0584G256, ATR0561G148,
ATR0739G166, ATR0751G127, ATR0217G009, ATR0800G165, ATR0681G383, ATR0827G052, ATR0580G323, ATR0580G317, ATR0561G086, ATR0686G191, ATR0827G146, ATR0686G046, ATR0763G034, ATR0749G100, ATR0193G049, ATR0752G128, ATR0753G168, ATR1089G153, ATR1152G105, ATR0706G105, ATR0582G376, ATR0037G028, ATR0693G020, ATR0661G182, ATR0684G237,
ATR0712G078, ATR0807G072, ATR0021G049, ATR0680G033, ATR0174G052, ATR0787G047, ATR0064G076, ATR0665G378, ATR0772G111, ATR0665G357, ATR0680G303, ATR0757G033, ATR0804G051, ATR0767G123, ATR0594G137, ATR0605G152, ATR0177G064, ATR0743G003, ATR0057G027, ATR0716G009, ATR0743G257, ATR0210G008, ATR1154G038, ATR0626G063, ATR0745G001,
ATR0594G186, ATR0706G112, ATR0730G046, ATR0712G141, ATR0680G381, ATR0598G158, ATR0693G078, ATR0199G045, ATR0582G167, ATR0721G036, ATR0605G284, ATR0584G083, ATR1152G034, ATR0618G336, ATR0712G152, ATR0661G234, ATR0561G244, ATR1098G039, ATR0763G133, ATR0559G299, ATR0019G005, ATR1127G225, ATR0680G156, ATR1159G030, ATR0800G169,
ATR1127G223, ATR0794G119, ATR0684G176, ATR0127G028, ATR0807G175, ATR0021G020, ATR1154G026, ATR0174G030, ATR0564G449, ATR0827G179, ATR0057G034, ATR1091G047, ATR0782G233, ATR0916G005, ATR0580G043, ATR0626G078, ATR0721G143, ATR0827G015, ATR0730G197, ATR0561G019, ATR0561G103, ATR0177G023, ATR0618G100

Cytokinesis (62):
ATR0001G018, ATR0051G020, ATR0051G041, ATR0083G056, ATR0113G011, ATR0118G011, ATR0124G021, ATR0165G006, ATR0177G034, ATR0225G014, ATR0332G042, ATR0561G216, ATR0564G086, ATR0580G057, ATR0580G331, ATR0580G409, ATR0584G014, ATR0584G105, ATR0594G037, ATR0594G094, ATR0594G132, ATR0602G023, ATR0618G248, ATR0626G214, ATR0661G146,
ATR0665G387, ATR0665G450, ATR0691G109, ATR0691G172, ATR0693G374, ATR0697G287, ATR0705G150, ATR0705G186, ATR0706G107, ATR0706G144, ATR0706G214, ATR0709G033, ATR0730G031, ATR0736G052, ATR0736G093, ATR0749G074, ATR0757G023, ATR0757G090, ATR0763G226, ATR0763G240, ATR0767G155, ATR0767G243, ATR0787G124, ATR0796G054, ATR0796G223,
ATR0796G247, ATR0807G035, ATR0810G265, ATR0829G168, ATR1088G030, ATR1098G022, ATR1101G033, ATR1127G018, ATR1127G024, ATR1127G072, ATR1127G191, ATR1134G020

Organellar DNA replication (23):
ATR0743G103, ATR0759G018, ATR0752G224, ATR0001G008, ATR1134G043, ATR0068G093, ATR0767G196, ATR0763G210, ATR1089G066, ATR0582G297, ATR0787G175, ATR0691G178, ATR0787G210, ATR0751G181, ATR0705G162, ATR0580G332, ATR0582G250, ATR1098G038, ATR0743G039, ATR1089G056, ATR0665G417, ATR0598G134, ATR0307G004

Organelle division (27):
ATR0680G162, ATR0580G435, ATR0787G130, ATR0149G027, ATR1093G011, ATR0568G074, ATR0626G051, ATR0681G081, ATR0661G312, ATR0693G179, ATR0044G011, ATR0807G100, ATR0730G201, ATR1101G003, ATR0090G021, ATR1093G054, ATR0149G025, ATR0171G030, ATR0820G255, ATR0733G254, ATR0598G008, ATR0807G004, ATR0681G321, ATR0618G229, ATR0767G113,
ATR0796G061, ATR0776G092

Germline development (14):
ATR0580G054, ATR0757G099, ATR0757G133, ATR0757G119, ATR0057G084, ATR0564G065, ATR0618G095, ATR0661G445, ATR0580G217, ATR0598G225, ATR0697G017, ATR0661G271, ATR0820G227, ATR0584G162

MapMan bin: Cell cycle organisation
Identifier: 13
Child terms with annotated genes: Cell cycle organisation > cell cycle control (54); Cell cycle organisation > DNA replication (79); Cell cycle organisation > mitosis and meiosis (148); Cell cycle organisation > cytokinesis (62); Cell cycle organisation > organellar DNA replication (23); Cell cycle organisation > organelle division (27); Cell cycle organisation > germline development (14)
